Organism: Chenopodium quinoa
Source: MapMan bin assignment (MapMan store resource 546)

Genes assigned to this bin (3):
- aur62031327-ra
- aur62027412-ra
- aur62037339-ra

MapMan bin: Cell wall organisation > cellulose > cellulose synthase complex (CSC) > CSC trafficking > regulatory protein (SHOU4)
Identifier: 21.1.1.3.1
Parent bin: Cell wall organisation > cellulose > cellulose synthase complex (CSC) > CSC trafficking
